Protein biosynthesis > ribosome biogenesis > large ribosomal subunit (LSU) > LSU processome > pre-60S ribosomal subunit nuclear export > export factor (NMD3)
Oropetium thomaeum, MapMan bin assignment (PLAZA 5.0)

Identifier: 17.1.2.2.2.5
Parent bin: Protein biosynthesis > ribosome biogenesis > large ribosomal subunit (LSU) > LSU processome > pre-60S ribosomal subunit nuclear export

Genes assigned to this bin (1):
- Ot_Chr1_g20126
